Path2Models BMID000000141011: Propanoate metabolism
Organism: Nasonia vitripennis
18 reactions and 15 genes.
The model assigns no subsystems; reactions are grouped by the KEGG pathway of their KEGG reaction, so a group may be only a fragment of its pathway. Arrows are two-way because the pipeline did not curate directions.

- CoA + acetoacetyl-CoA(4-) <-> 2 acetyl-CoA(4-) in the intracellular. Acetyl-CoA:acetyl-CoA C-acetyltransferase (EC 2.3.1.16, 2.3.1.9), encoded by Acat1 or Acat2.
- H(+) + malonyl-CoA(5-) <-> CO(2) + acetyl-CoA(4-) in the intracellular. malonyl-CoA carboxy-lyase (acetyl-CoA-forming) (EC 4.1.1.9), encoded by LOC100120093.
- CoA + 3-oxopropanoate + NAD(+) <-> NADH(2-) + CO(2) + acetyl-CoA(4-) in the intracellular. 3-Oxopropanoate:NAD+ oxidoreductase (decarboxylating, CoA-acetylating) (EC 1.2.1.-, 1.2.1.18, 1.2.1.27), encoded by LOC100114161.
- CO(2) + acetyl-CoA(4-) + NADPH <-> CoA + 3-oxopropanoate + NADP(+) in the intracellular. 3-Oxopropanoate:NADP+ oxidoreductase (decarboxylating, CoA-acetylating) (EC 1.2.1.-, 1.2.1.18), encoded by LOC100114161.
- 3-oxopropanoate + L-glutamate <-> beta-alanine zwitterion + 2-oxoglutarate in the intracellular. beta-alanine:2-oxoglutarate aminotransferase (EC 2.6.1.19, 2.6.1.55), encoded by Gabat.
- 3-oxopropanoate + L-alanine zwitterion <-> beta-alanine zwitterion + pyruvate in the intracellular. L-Alanine:3-oxopropanoate aminotransferase (EC 2.6.1.18), encoded by Gabat.
- H(+) + malonyl-CoA(5-) + NADPH <-> CoA + 3-oxopropanoate + NADP(+) in the intracellular. 3-oxopropanoate:NADP+ oxidoreductase (CoA-malonylating) (EC 1.2.1.-, 1.2.1.18, 1.2.1.75), encoded by LOC100114161.
- H(+) + malonyl-CoA(5-) + ADP + phosphate <-> acetyl-CoA(4-) + ATP + bicarbonate in the intracellular. Acetyl-CoA:carbon-dioxide ligase (ADP-forming) (EC 6.4.1.2), encoded by ACC.
- CoA + NAD(+) + (S)-methylmalonate semialdehyde <-> NADH(2-) + CO(2) + propionyl-CoA(4-) in the intracellular. (S)-Methylmalonate semialdehyde:NAD+ oxidoreductase (CoA-propanoylating) (EC 1.2.1.27), encoded by LOC100114161.
- H(+) + NADH(2-) + (R)-methylmalonyl-CoA(5-) <-> CoA + NAD(+) + (S)-methylmalonate semialdehyde in the intracellular. 3-Oxopropanoate:NAD+ oxidoreductase (decarboxylating, CoA-acetylating) (EC 1.2.1.18), encoded by LOC100114161.
- H(+) + NADH(2-) + 2-oxobutanoate <-> 2-hydroxybutyrate + NAD(+) in the intracellular. 2-Hydroxybutyrate:NAD+ oxidoreductase (EC 1.1.1.27), encoded by LOC100118743.
- H(+) + AMP + propionyl-CoA(4-) <-> CoA + propanoyl-AMP(1-) in the intracellular. Propionyladenylate:CoA propionyltransferase (EC 6.2.1.1, 6.2.1.17), encoded by LOC100116884 or AcCoAS.
- H(+) + ATP + propionate <-> diphosphate(3-) + propanoyl-AMP(1-) in the intracellular. ATP:propanoate adenylyltransferase (EC 2.8.3.1, 6.2.1.1, 6.2.1.17), encoded by LOC100116884 or AcCoAS.
- Electron-transferring flavoprotein + propionyl-CoA(4-) <-> a reduced electron-transfer flavoprotein + acryloyl-CoA(4-) in the intracellular. Propanoyl-CoA:(acceptor) 2,3-oxidoreductase (EC 1.3.8.7, 1.3.99.3), encoded by Mcad.
- H2O + acryloyl-CoA(4-) <-> 3-hydroxypropanoyl-CoA(4-) in the intracellular. 3-Hydroxypropionyl-CoA hydro-lyase (EC 4.2.1.116, 4.2.1.17), encoded by Echs1 or Mtpalpha.
- H(+) + CoA + 3-hydroxypropanoate <-> 3-hydroxypropanoyl-CoA(4-) + H2O in the intracellular. R03158 (EC 3.1.2.4), encoded by Hibch.
- ADP + phosphate + succinyl-CoA(5-) <-> CoA + succinate(2-) + ATP in the intracellular. Succinate:CoA ligase (ADP-forming) (EC 6.2.1.4, 6.2.1.5), encoded by 100122377 or ScsbetaG.
- H(+) + CoA + succinate(2-) + GTP <-> GDP(2-) + phosphate + succinyl-CoA(5-) in the intracellular. Succinate:CoA ligase (GDP-forming) (EC 6.2.1.4), encoded by 100122377 or ScsbetaG.

Genes: 100122377, ScsbetaG, Acat1, Acat2, LOC100114161, Echs1, Mtpalpha, Hibch, LOC100120093, Gabat, ACC, LOC100116884, AcCoAS, Mcad, LOC100118743